A KEGG organism pathway
Organism: Vibrio mimicus (Prokaryotes > Bacteria > other Gammaproteobacteria > Vibrio)
Genes are placed on KEGG's reference pathway by orthology. The organism may not use every step.

## Genes
AL543_10355: UDP-N-acetylglucosamine--undecaprenyl-phosphate N-acetylglucosaminephosphotransferase [K02851; EC 2.7.8.33, 2.7.8.35]

Name of this pathway: O-Antigen repeat unit biosynthesis - Vibrio mimicus
KEGG pathway vmi00542
Class: Metabolism > Glycan biosynthesis and metabolism

O-antigen is a repetitive glycan polymer synthesized as the most variable part in the lipopolysaccharide (LPS) biosynthesis (map00541). Structural diversity of O-antigen repeat units results from genetic diversity as summarized here for completely sequenced Escherichia coli genomes, many of which are for pathogenic strains.
